ecYeastGEM (ecModels, model): Terpenoid backbone biosynthesis
Organism: Saccharomyces cerevisiae S288C
85 reactions and 15 genes.

reaction | equation | compartment | EC | gene rule | PMID
CAAX farnesyltransferase (No1) | 4-hydroxybenzoate + nonaprenyl diphosphate + 0.00021359 prot_P22007 + 0.00021359 prot_P29703 => diphosphate + nonaprenyl 4-hydroxybenzoate | cytoplasm | - | RAM1 [YDL090C] and RAM2 [YKL019W] | -
trans-pentaprenyltranstransferase (No1) | isopentenyl diphosphate [mitochondrion] + pentaprenyl diphosphate [mitochondrion] + 0.0075075 prot_P18900 [cytoplasm] => diphosphate [mitochondrion] + hexaprenyl diphosphate [mitochondrion] | several | - | COQ1 [YBR003W] | -
acetyl-CoA C-acetyltransferase (No1) | 2 acetyl-CoA + 3.0864e-07 prot_P41338 => acetoacetyl-CoA + CoA | cytoplasm | - | ERG10 [YPL028W] | -
hydroxymethylglutaryl CoA synthase (No1) | acetoacetyl-CoA + acetyl-CoA + H2O + 0.00066934 prot_P54839 => 3-hydroxy-3-methylglutaryl-CoA + CoA + H+ | cytoplasm | - | ERG13 [YML126C] | -
hydroxymethylglutaryl CoA reductase (arm) | 3-hydroxy-3-methylglutaryl-CoA + 2 H+ + 2 NADPH => pmet_r_0558 | cytoplasm | - | HMG2 [YLR450W] or HMG1 [YML075C] | -
hydroxymethylglutaryl CoA reductase (No1) | pmet_r_0558 + 6.00259e-06 prot_P12684 => (R)-mevalonate + CoA + 2 NADP(+) | cytoplasm | - | HMG2 [YLR450W] | -
mevalonate kinase (atp) (No1) | (R)-mevalonate + ATP + 1.2684e-05 prot_P07277 => (R)-5-phosphomevalonic acid + ADP + H+ | cytoplasm | - | ERG12 [YMR208W] | -
phosphomevalonate kinase (No1) | (R)-5-phosphomevalonic acid + ATP + 8.1699e-05 prot_P24521 => (R)-5-diphosphomevalonic acid + ADP | cytoplasm | - | ERG8 [YMR220W] | -
mevalonate pyrophoshate decarboxylase (No1) | (R)-5-diphosphomevalonic acid + ATP + 5.6689e-05 prot_P32377 => ADP + CO2 + isopentenyl diphosphate + phosphate | cytoplasm | - | MVD1 [YNR043W] | -
dimethylallyltranstransferase (No1) | isopentenyl diphosphate + prenyl diphosphate(3-) + 0.00025253 prot_P08524 => diphosphate + geranyl diphosphate | cytoplasm | - | ERG20 [YJL167W] | -
geranyltranstransferase (No1) | geranyl diphosphate + isopentenyl diphosphate + 0.00025253 prot_P08524 => farnesyl diphosphate + diphosphate | cytoplasm | - | ERG20 [YJL167W] | -
farnesyltranstransferase (No1) | farnesyl diphosphate + isopentenyl diphosphate + 8.4175e-05 prot_Q12051 => geranylgeranyl diphosphate + diphosphate | cytoplasm | - | BTS1 [YPL069C] | -
isopentenyl-diphosphate D-isomerase (No1) | isopentenyl diphosphate + 9.2902e-09 prot_P15496 => prenyl diphosphate(3-) | cytoplasm | - | IDI1 [YPL117C] | -
isopentenyl-diphosphate D-isomerase (reversible) (No1) | prenyl diphosphate(3-) + 0.0045849 prot_P15496 => isopentenyl diphosphate | cytoplasm | - | IDI1 [YPL117C] | -
mevalonate kinase (ctp) (No1) | (R)-mevalonate + CTP + 1.2684e-05 prot_P07277 => (R)-5-phosphomevalonic acid + CDP + H+ | cytoplasm | - | ERG12 [YMR208W] | -
mevalonate kinase (gtp) (No1) | (R)-mevalonate + GTP + 1.2684e-05 prot_P07277 => (R)-5-phosphomevalonic acid + GDP + H+ | cytoplasm | - | ERG12 [YMR208W] | -
mevalonate kinase (UTP) (No1) | (R)-mevalonate + UTP + 1.2684e-05 prot_P07277 => (R)-5-phosphomevalonic acid + H+ + UDP | cytoplasm | - | ERG12 [YMR208W] | -
hydroxymethylglutaryl CoA reductase (No2) | pmet_r_0558 + 6.00603e-06 prot_P12683 => (R)-mevalonate + CoA + 2 NADP(+) | cytoplasm | - | HMG1 [YML075C] | -
acetyl-CoA C-acetyltransferase (reversible) (No1) | acetoacetyl-CoA + CoA + 5.5556e-11 prot_P41338 => 2 acetyl-CoA | cytoplasm | - | ERG10 [YPL028W] | -
acetyl-CoA C-acetyltransferase (No1) | 2 acetyl-CoA [mitochondrion] + 3.0864e-07 prot_P41338 [cytoplasm] => acetoacetyl-CoA [mitochondrion] + CoA [mitochondrion] | several | - | ERG10 [YPL028W] | -
hydroxymethylglutaryl CoA synthase (No1) | acetoacetyl-CoA [mitochondrion] + acetyl-CoA [mitochondrion] + H2O [mitochondrion] + 0.00066934 prot_P54839 [cytoplasm] => 3-hydroxy-3-methylglutaryl-CoA [mitochondrion] + CoA [mitochondrion] + H+ [mitochondrion] | several | - | ERG13 [YML126C] | -
acetyl-CoA C-acetyltransferase (reversible) (No1) | acetoacetyl-CoA [mitochondrion] + CoA [mitochondrion] + 5.5556e-11 prot_P41338 [cytoplasm] => 2 acetyl-CoA [mitochondrion] | several | - | ERG10 [YPL028W] | -
cis-prenyltransferase step 01 (arm) | farnesyl diphosphate + isopentenyl diphosphate => pmet_r_0281 | lipid particle | - | RER2 [YBR002C] or SRT1 [YMR101C] | -
cis-prenyltransferase step 01 (No1) | pmet_r_0281 [lipid particle] + 8.4175e-05 prot_P35196 [cytoplasm] => diphosphate [lipid particle] + geranylgeranyl diphosphate [lipid particle] | several | - | RER2 [YBR002C] | -
cis-prenyltransferase step 02 (arm) | geranylgeranyl diphosphate + isopentenyl diphosphate => pmet_r_0282 | lipid particle | - | RER2 [YBR002C] or SRT1 [YMR101C] | -
cis-prenyltransferase step 02 (No1) | 0.00081699 prot_P35196 [cytoplasm] + pmet_r_0282 [lipid particle] => diphosphate [lipid particle] + pentaprenyl diphosphate [lipid particle] | several | - | RER2 [YBR002C] | -
cis-prenyltransferase step 03 (arm) | isopentenyl diphosphate + pentaprenyl diphosphate => pmet_r_0283 | lipid particle | - | RER2 [YBR002C] or SRT1 [YMR101C] | -
cis-prenyltransferase step 03 (No1) | 0.0075075 prot_P35196 [cytoplasm] + pmet_r_0283 [lipid particle] => diphosphate [lipid particle] + hexaprenyl diphosphate [lipid particle] | several | - | RER2 [YBR002C] | -
cis-prenyltransferase step 04 (arm) | hexaprenyl diphosphate + isopentenyl diphosphate => pmet_r_0284 | lipid particle | - | RER2 [YBR002C] or SRT1 [YMR101C] | -
cis-prenyltransferase step 04 (No1) | 0.0075075 prot_P35196 [cytoplasm] + pmet_r_0284 [lipid particle] => diphosphate [lipid particle] + heptaprenyl diphosphate [lipid particle] | several | - | RER2 [YBR002C] | -
cis-prenyltransferase step 05 (arm) | heptaprenyl diphosphate + isopentenyl diphosphate => pmet_r_0285 | lipid particle | - | RER2 [YBR002C] or SRT1 [YMR101C] | -
cis-prenyltransferase step 05 (No1) | 0.0075075 prot_P35196 [cytoplasm] + pmet_r_0285 [lipid particle] => diphosphate [lipid particle] + octaprenyl diphosphate [lipid particle] | several | - | RER2 [YBR002C] | -
cis-prenyltransferase step 06 (arm) | isopentenyl diphosphate + octaprenyl diphosphate => pmet_r_0286 | lipid particle | - | RER2 [YBR002C] or SRT1 [YMR101C] | -
cis-prenyltransferase step 06 (No1) | 0.0075075 prot_P35196 [cytoplasm] + pmet_r_0286 [lipid particle] => diphosphate [lipid particle] + nonaprenyl diphosphate [lipid particle] | several | - | RER2 [YBR002C] | -
cis-prenyltransferase step 07 (arm) | isopentenyl diphosphate + nonaprenyl diphosphate => pmet_r_0287 | lipid particle | - | RER2 [YBR002C] or SRT1 [YMR101C] | -
cis-prenyltransferase step 07 (No1) | 0.0075075 prot_P35196 [cytoplasm] + pmet_r_0287 [lipid particle] => decaprenyl diphosphate [lipid particle] + diphosphate [lipid particle] | several | - | RER2 [YBR002C] | -
cis-prenyltransferase step 08 (arm) | decaprenyl diphosphate + isopentenyl diphosphate => pmet_r_0288 | lipid particle | - | RER2 [YBR002C] or SRT1 [YMR101C] | -
cis-prenyltransferase step 08 (No1) | 0.0075075 prot_P35196 [cytoplasm] + pmet_r_0288 [lipid particle] => diphosphate [lipid particle] + undecaprenyl diphosphate [lipid particle] | several | - | RER2 [YBR002C] | -
cis-prenyltransferase step 09 (arm) | isopentenyl diphosphate + undecaprenyl diphosphate => pmet_r_0289 | lipid particle | - | RER2 [YBR002C] or SRT1 [YMR101C] | -
cis-prenyltransferase step 09 (No1) | 0.0075075 prot_P35196 [cytoplasm] + pmet_r_0289 [lipid particle] => diphosphate [lipid particle] + dodecaprenyl diphosphate [lipid particle] | several | - | RER2 [YBR002C] | -
cis-prenyltransferase step 10 (arm) | dodecaprenyl diphosphate + isopentenyl diphosphate => pmet_r_0290 | lipid particle | - | RER2 [YBR002C] or SRT1 [YMR101C] | -
cis-prenyltransferase step 10 (No1) | 0.0075075 prot_P35196 [cytoplasm] + pmet_r_0290 [lipid particle] => diphosphate [lipid particle] + tridecaprenyl diphosphate [lipid particle] | several | - | RER2 [YBR002C] | -
cis-prenyltransferase step 11 (arm) | isopentenyl diphosphate + tridecaprenyl diphosphate => pmet_r_0291 | lipid particle | - | RER2 [YBR002C] or SRT1 [YMR101C] | -
cis-prenyltransferase step 11 (No1) | 0.0075075 prot_P35196 [cytoplasm] + pmet_r_0291 [lipid particle] => diphosphate [lipid particle] + tetradecaprenyl diphosphate [lipid particle] | several | - | RER2 [YBR002C] | -
cis-prenyltransferase step 12 (arm) | isopentenyl diphosphate + tetradecaprenyl diphosphate => pmet_r_0292 | lipid particle | - | RER2 [YBR002C] or SRT1 [YMR101C] | -
cis-prenyltransferase step 12 (No1) | 0.0075075 prot_P35196 [cytoplasm] + pmet_r_0292 [lipid particle] => diphosphate [lipid particle] + pentadecaprenyl diphosphate [lipid particle] | several | - | RER2 [YBR002C] | -
cis-prenyltransferase step 13 (arm) | isopentenyl diphosphate + pentadecaprenyl diphosphate => pmet_r_0293 | lipid particle | - | RER2 [YBR002C] or SRT1 [YMR101C] | -
cis-prenyltransferase step 13 (No1) | 0.0075075 prot_P35196 [cytoplasm] + pmet_r_0293 [lipid particle] => diphosphate [lipid particle] + hexadecaprenyl diphosphate [lipid particle] | several | - | RER2 [YBR002C] | -
cis-prenyltransferase step 14 (arm) | hexadecaprenyl diphosphate + isopentenyl diphosphate => pmet_r_0294 | lipid particle | - | RER2 [YBR002C] or SRT1 [YMR101C] | -
cis-prenyltransferase step 14 (No1) | 0.0075075 prot_P35196 [cytoplasm] + pmet_r_0294 [lipid particle] => diphosphate [lipid particle] + heptadecaprenyl diphosphate [lipid particle] | several | - | RER2 [YBR002C] | -
cis-prenyltransferase step 15 (arm) | heptadecaprenyl diphosphate + isopentenyl diphosphate => pmet_r_0295 | lipid particle | - | RER2 [YBR002C] or SRT1 [YMR101C] | -
cis-prenyltransferase step 15 (No1) | 0.0075075 prot_P35196 [cytoplasm] + pmet_r_0295 [lipid particle] => diphosphate [lipid particle] + octadecaprenyl diphosphate [lipid particle] | several | - | RER2 [YBR002C] | -
cis-prenyltransferase step 16 (arm) | isopentenyl diphosphate + octadecaprenyl diphosphate => pmet_r_0296 | lipid particle | - | RER2 [YBR002C] or SRT1 [YMR101C] | -
cis-prenyltransferase step 16 (No1) | 0.0075075 prot_P35196 [cytoplasm] + pmet_r_0296 [lipid particle] => diphosphate [lipid particle] + nonadecaprenyl diphosphate [lipid particle] | several | - | RER2 [YBR002C] | -
cis-prenyltransferase step 17 (arm) | isopentenyl diphosphate + nonadecaprenyl diphosphate => pmet_r_0297 | lipid particle | - | RER2 [YBR002C] or SRT1 [YMR101C] | -
cis-prenyltransferase step 17 (No1) | 0.0075075 prot_P35196 [cytoplasm] + pmet_r_0297 [lipid particle] => diphosphate [lipid particle] + icosaprenyl diphosphate [lipid particle] | several | - | RER2 [YBR002C] | -
cis-prenyltransferase step 18 (arm) | icosaprenyl diphosphate + isopentenyl diphosphate => pmet_r_0298 | lipid particle | - | RER2 [YBR002C] or SRT1 [YMR101C] | -
cis-prenyltransferase step 18 (No1) | 0.0075075 prot_P35196 [cytoplasm] + pmet_r_0298 [lipid particle] => diphosphate [lipid particle] + henicosaprenyl diphosphate [lipid particle] | several | - | RER2 [YBR002C] | -
cis-prenyltransferase step 19 (arm) | henicosaprenyl diphosphate + isopentenyl diphosphate => pmet_r_0299 | lipid particle | - | RER2 [YBR002C] or SRT1 [YMR101C] | -
cis-prenyltransferase step 19 (No1) | 0.0075075 prot_P35196 [cytoplasm] + pmet_r_0299 [lipid particle] => diphosphate [lipid particle] + docosaprenyl diphosphate [lipid particle] | several | - | RER2 [YBR002C] | -
cis-prenyltransferase step 19 (No2) | 0.0075075 prot_Q03175 [cytoplasm] + pmet_r_0299 [lipid particle] => diphosphate [lipid particle] + docosaprenyl diphosphate [lipid particle] | several | - | SRT1 [YMR101C] | -
cis-prenyltransferase step 18 (No2) | 0.0075075 prot_Q03175 [cytoplasm] + pmet_r_0298 [lipid particle] => diphosphate [lipid particle] + henicosaprenyl diphosphate [lipid particle] | several | - | SRT1 [YMR101C] | -
cis-prenyltransferase step 17 (No2) | 0.0075075 prot_Q03175 [cytoplasm] + pmet_r_0297 [lipid particle] => diphosphate [lipid particle] + icosaprenyl diphosphate [lipid particle] | several | - | SRT1 [YMR101C] | -
cis-prenyltransferase step 16 (No2) | 0.0075075 prot_Q03175 [cytoplasm] + pmet_r_0296 [lipid particle] => diphosphate [lipid particle] + nonadecaprenyl diphosphate [lipid particle] | several | - | SRT1 [YMR101C] | -
cis-prenyltransferase step 15 (reversible) (arm) | diphosphate + octadecaprenyl diphosphate => pmet_r_0295_REV | lipid particle | - | RER2 [YBR002C] or SRT1 [YMR101C] | -
cis-prenyltransferase step 15 (reversible) (No1) | 8.4175e-05 prot_P35196 [cytoplasm] + pmet_r_0295_REV [lipid particle] => heptadecaprenyl diphosphate [lipid particle] + isopentenyl diphosphate [lipid particle] | several | - | RER2 [YBR002C] | -
cis-prenyltransferase step 14 (reversible) (arm) | diphosphate + heptadecaprenyl diphosphate => pmet_r_0294_REV | lipid particle | - | RER2 [YBR002C] or SRT1 [YMR101C] | -
cis-prenyltransferase step 14 (reversible) (No1) | 8.4175e-05 prot_P35196 [cytoplasm] + pmet_r_0294_REV [lipid particle] => hexadecaprenyl diphosphate [lipid particle] + isopentenyl diphosphate [lipid particle] | several | - | RER2 [YBR002C] | -
cis-prenyltransferase step 14 (reversible) (No2) | 8.4175e-05 prot_Q03175 [cytoplasm] + pmet_r_0294_REV [lipid particle] => hexadecaprenyl diphosphate [lipid particle] + isopentenyl diphosphate [lipid particle] | several | - | SRT1 [YMR101C] | -
cis-prenyltransferase step 15 (reversible) (No2) | 8.4175e-05 prot_Q03175 [cytoplasm] + pmet_r_0295_REV [lipid particle] => heptadecaprenyl diphosphate [lipid particle] + isopentenyl diphosphate [lipid particle] | several | - | SRT1 [YMR101C] | -
cis-prenyltransferase step 15 (No2) | 0.0075075 prot_Q03175 [cytoplasm] + pmet_r_0295 [lipid particle] => diphosphate [lipid particle] + octadecaprenyl diphosphate [lipid particle] | several | - | SRT1 [YMR101C] | -
cis-prenyltransferase step 14 (No2) | 0.0075075 prot_Q03175 [cytoplasm] + pmet_r_0294 [lipid particle] => diphosphate [lipid particle] + heptadecaprenyl diphosphate [lipid particle] | several | - | SRT1 [YMR101C] | -
cis-prenyltransferase step 13 (No2) | 0.0075075 prot_Q03175 [cytoplasm] + pmet_r_0293 [lipid particle] => diphosphate [lipid particle] + hexadecaprenyl diphosphate [lipid particle] | several | - | SRT1 [YMR101C] | -
cis-prenyltransferase step 12 (No2) | 0.0075075 prot_Q03175 [cytoplasm] + pmet_r_0292 [lipid particle] => diphosphate [lipid particle] + pentadecaprenyl diphosphate [lipid particle] | several | - | SRT1 [YMR101C] | -
cis-prenyltransferase step 11 (No2) | 0.0075075 prot_Q03175 [cytoplasm] + pmet_r_0291 [lipid particle] => diphosphate [lipid particle] + tetradecaprenyl diphosphate [lipid particle] | several | - | SRT1 [YMR101C] | -
cis-prenyltransferase step 10 (No2) | 0.0075075 prot_Q03175 [cytoplasm] + pmet_r_0290 [lipid particle] => diphosphate [lipid particle] + tridecaprenyl diphosphate [lipid particle] | several | - | SRT1 [YMR101C] | -
cis-prenyltransferase step 09 (No2) | 0.0075075 prot_Q03175 [cytoplasm] + pmet_r_0289 [lipid particle] => diphosphate [lipid particle] + dodecaprenyl diphosphate [lipid particle] | several | - | SRT1 [YMR101C] | -
cis-prenyltransferase step 08 (No2) | 0.0075075 prot_Q03175 [cytoplasm] + pmet_r_0288 [lipid particle] => diphosphate [lipid particle] + undecaprenyl diphosphate [lipid particle] | several | - | SRT1 [YMR101C] | -
cis-prenyltransferase step 07 (No2) | 0.0075075 prot_Q03175 [cytoplasm] + pmet_r_0287 [lipid particle] => decaprenyl diphosphate [lipid particle] + diphosphate [lipid particle] | several | - | SRT1 [YMR101C] | -
cis-prenyltransferase step 06 (No2) | 0.0075075 prot_Q03175 [cytoplasm] + pmet_r_0286 [lipid particle] => diphosphate [lipid particle] + nonaprenyl diphosphate [lipid particle] | several | - | SRT1 [YMR101C] | -
cis-prenyltransferase step 05 (No2) | 0.0075075 prot_Q03175 [cytoplasm] + pmet_r_0285 [lipid particle] => diphosphate [lipid particle] + octaprenyl diphosphate [lipid particle] | several | - | SRT1 [YMR101C] | -
cis-prenyltransferase step 04 (No2) | 0.0075075 prot_Q03175 [cytoplasm] + pmet_r_0284 [lipid particle] => diphosphate [lipid particle] + heptaprenyl diphosphate [lipid particle] | several | - | SRT1 [YMR101C] | -
cis-prenyltransferase step 03 (No2) | 0.0075075 prot_Q03175 [cytoplasm] + pmet_r_0283 [lipid particle] => diphosphate [lipid particle] + hexaprenyl diphosphate [lipid particle] | several | - | SRT1 [YMR101C] | -
cis-prenyltransferase step 02 (No2) | 0.00081699 prot_Q03175 [cytoplasm] + pmet_r_0282 [lipid particle] => diphosphate [lipid particle] + pentaprenyl diphosphate [lipid particle] | several | - | SRT1 [YMR101C] | -
cis-prenyltransferase step 01 (No2) | pmet_r_0281 [lipid particle] + 8.4175e-05 prot_Q03175 [cytoplasm] => diphosphate [lipid particle] + geranylgeranyl diphosphate [lipid particle] | several | - | SRT1 [YMR101C] | -